AMP biosynthesis via salvage pathway in Mediterraneibacter butyricigenes

Class: Purine metabolism. Proteins placed by automatic annotation (unreviewed entries).

Sub-pathway: AMP from ADP
Step 1 of 1: adenylate kinase (EC 2.7.4.3). Genes: adk (KGMB01110_11270, A0A391NZL9)
  AMP + ATP = 2 ADP [RHEA:12973]
